Buchnera aphidicola (Aphis craccivora) Acr
==========================================

Carbohydrate-active enzymes of this genome, by CAZy family (locus or protein name [GenBank protein]).
Taxonomy ID: 466616
Lineage: cellular organisms; Bacteria; Pseudomonadati; Pseudomonadota; Gammaproteobacteria; Enterobacterales; Erwiniaceae; Buchnera; Buchnera aphidicola
Glycoside Hydrolases (GH) in 2 proteins; GlycosylTransferases (GT) in 3 proteins

GH23
  D9V60_01340 [QCI16512.1]
GH102
  D9V60_02320 [QCI16686.1]
GT28
  D9V60_01100 (MurG) [QCI16471.1]
GT51
  D9V60_01020 (MrcB) [QCI16457.1]
GT119
  D9V60_01105 (FtsW) [QCI16472.1]